# RNA biosynthesis > RNA polymerase II-dependent transcription > transcription co-activation > TFIId complex > component SPT3/TAF13

Organism: Lactuca sativa
Source: MapMan bin assignment (PLAZA 5.0)

Genes assigned to this bin (1):
- Lsat_1_v5_gn_3_69620

Identifier: 15.3.4.2.8
Parent bin: RNA biosynthesis > RNA polymerase II-dependent transcription > transcription co-activation > TFIId complex
